Protoporphyrin-IX biosynthesis in Burkholderia mayonis

Class: Porphyrin-containing compound metabolism. Proteins placed by automatic annotation (unreviewed entries).

Sub-pathway: 5-aminolevulinate from L-glutamyl-tRNA(Glu)
Step 1 of 2: glutamyl-tRNA reductase (EC 1.2.1.70). Genes: hemA (WS70_02330, A0A1B4FB28)
  (S)-4-amino-5-oxopentanoate + tRNA(Glu) + NADP(+) = L-glutamyl-tRNA(Glu) + NADPH + H(+) [RHEA:12344]
Step 2 of 2: glutamate-1-semialdehyde 2,1-aminomutase (EC 5.4.3.8). Genes: hemL (WS70_13175, A0A1B4FGL4)
  (S)-4-amino-5-oxopentanoate = 5-aminolevulinate [RHEA:14265]

Sub-pathway: coproporphyrinogen-III from 5-aminolevulinate
Step 1 of 4: porphobilinogen synthase (EC 4.2.1.24). Genes: WS70_01725 (A0A1B4FAI0)
  2 5-aminolevulinate = porphobilinogen + 2 H2O + H(+) [RHEA:24064]
Step 2 of 4: hydroxymethylbilane synthase (EC 2.5.1.61). Genes: hemC (WS70_04995, A0A1B4FC66)
  4 porphobilinogen + H2O = hydroxymethylbilane + 4 NH4(+) [RHEA:13185]
Step 4 of 4: uroporphyrinogen decarboxylase (EC 4.1.1.37). Genes: hemE (WS70_00610, A0A1B4FIK1)
  uroporphyrinogen III + 4 H(+) = coproporphyrinogen III + 4 CO2 [RHEA:19865]

Sub-pathway: protoporphyrinogen-IX from coproporphyrinogen-III (AdoMet route)
Step 1 of 1: coproporphyrinogen dehydrogenase (EC 1.3.98.3). Genes: WS70_05895 (A0A1B4FCL4), WS70_13450 (A0A1B4FGA7)
  coproporphyrinogen III + 2 S-adenosyl-L-methionine = protoporphyrinogen IX + 2 5'-deoxyadenosine + 2 L-methionine + 2 CO2 [RHEA:15425]

Sub-pathway: protoporphyrinogen-IX from coproporphyrinogen-III (O2 route)
Step 1 of 1: coproporphyrinogen oxidase (EC 1.3.3.3). Genes: hemF (WS70_12000, A0A1B4FFP5)
  coproporphyrinogen III + O2 + 2 H(+) = protoporphyrinogen IX + 2 CO2 + 2 H2O [RHEA:18257]

Sub-pathway: protoporphyrin-IX from protoporphyrinogen-IX
Step 1 of 1. Genes: WS70_03110 (A0A1B4FB57)
  protoporphyrinogen IX + 3 A = protoporphyrin IX + 3 AH2 [RHEA:62000]
